Organism: Nocardia panacis. Proteins placed by automatic annotation (unreviewed entries).

Sub-pathway: isopentenyl diphosphate from 1-deoxy-D-xylulose 5-phosphate
Step 1 of 6: 1-deoxy-D-xylulose-5-phosphate reductoisomerase (EC 1.1.1.267). Genes: dxr (D5S18_15410, A0A3A4KZ81)
  2-C-methyl-D-erythritol 4-phosphate + NADP(+) = 1-deoxy-D-xylulose 5-phosphate + NADPH + H(+) [RHEA:13717]
Step 2 of 6: 2-C-methyl-D-erythritol 4-phosphate cytidylyltransferase (EC 2.7.7.60). Genes: ispD (D5S18_25310, A0A3A4JWU2)
  2-C-methyl-D-erythritol 4-phosphate + CTP + H(+) = 4-CDP-2-C-methyl-D-erythritol + diphosphate [RHEA:13429]
Step 3 of 6: 4-(cytidine 5'-diphospho)-2-C-methyl-D-erythritol kinase (EC 2.7.1.148). Genes: ispE (D5S18_08390, A0A3A4KRD3)
  4-CDP-2-C-methyl-D-erythritol + ATP = 4-CDP-2-C-methyl-D-erythritol 2-phosphate + ADP + H(+) [RHEA:18437]
Step 4 of 6: 2-C-methyl-D-erythritol 2,4-cyclodiphosphate synthase (EC 4.6.1.12). Genes: ispF (D5S18_25315, A0A3A4KFE8)
  4-CDP-2-C-methyl-D-erythritol 2-phosphate = 2-C-methyl-D-erythritol 2,4-cyclic diphosphate + CMP [RHEA:23864]
Step 5 of 6: (E)-4-hydroxy-3-methylbut-2-enyl-diphosphate synthase (flavodoxin) (EC 1.17.7.3). Genes: ispG (D5S18_15400, A0A3A4KA09), ispG (D5S18_25795, A0A3A4KCT5)
  (2E)-4-hydroxy-3-methylbut-2-enyl diphosphate + oxidized [flavodoxin] + H2O + 2 H(+) = 2-C-methyl-D-erythritol 2,4-cyclic diphosphate + reduced [flavodoxin] [RHEA:43604]
Step 6 of 6: 4-hydroxy-3-methylbut-2-enyl diphosphate reductase (EC 1.17.7.4). Genes: ispH (D5S18_13560, A0A3A4K8Y3)
  isopentenyl diphosphate + 2 oxidized [2Fe-2S]-[ferredoxin] + H2O = (2E)-4-hydroxy-3-methylbut-2-enyl diphosphate + 2 reduced [2Fe-2S]-[ferredoxin] + 2 H(+) [RHEA:24488]
  dimethylallyl diphosphate + 2 oxidized [2Fe-2S]-[ferredoxin] + H2O = (2E)-4-hydroxy-3-methylbut-2-enyl diphosphate + 2 reduced [2Fe-2S]-[ferredoxin] + 2 H(+) [RHEA:24825]

Pathway: isopentenyl diphosphate biosynthesis via DXP pathway (isoprenoid biosynthesis) in Nocardia panacis.
